# Longevity regulating pathway - Apodemus sylvaticus (European woodmouse)
KEGG pathway asyl04211
Organism: Apodemus sylvaticus (European woodmouse) (Eukaryotes > Animals > Mammals > Rodents)
Genes are placed on KEGG's reference pathway by orthology. The organism may not use every step.
Class: Organismal Systems > Aging

[Interactions and regulation (reference wiring, genes placed by orthology)]
- Kl inhibits Insr and Irs1 group (Irs1, Irs2, Irs4, 127672611 [IRS3]).
- Insr activates Irs1 group.
- Irs1 group activates Pik3cd group (Pik3cd, Pik3ca, Pik3cb, Pik3r1, Pik3r2, Pik3r3).
- Pik3cd group activates Phosphatidylinositol-3,4,5-trisphosphate.
- Phosphatidylinositol-3,4,5-trisphosphate activates Akt2/Akt1/Akt3.
- Akt2/Akt1/Akt3 activates Adcy1 group (Adcy1, Adcy2, Adcy3, Adcy4, Adcy5, Adcy6, Adcy7, Adcy8, Adcy9).
- Akt2/Akt1/Akt3 activates Mtor/Rptor/Akt1s1 by phosphorylation.
- Akt2/Akt1/Akt3 inhibits the complex of Tsc2 + Tsc1.
- Akt2/Akt1/Akt3 inhibits Foxo1/Foxo3 by phosphorylation.
- Adcy1 group activates 3',5'-Cyclic AMP.
- 3',5'-Cyclic AMP activates Prkaca/Prkacb.
- Prkaca/Prkacb inhibits Foxo1/Foxo3 by phosphorylation.
- Prkaca/Prkacb induces expression of Ehmt2/Ehmt1.
- Foxo1/Foxo3 induces expression of Sod2, Cat and Atg5.
- The complex of Tsc2 + Tsc1 inhibits Rheb.
- Rheb activates Mtor/Rptor/Akt1s1.
- Mtor/Rptor/Akt1s1 activates Rps6kb2/Rps6kb1 by phosphorylation.
- Mtor/Rptor/Akt1s1 inhibits the complex of Ulk1 + Rb1cc1 + Atg13 + Atg101 and Eif4ebp1 by phosphorylation.
- Eif4ebp1 inhibits Eif4e1b/Eif4e/Eif4e2.
- Ins/127676302 [INS] activates Insr.
- Igf1 activates Igf1r.
- Igf1r activates Hras group (Hras, Kras, Nras, 127681645 [NRAS]).
- Hras group activates Pik3cd group.
- Kl inhibits Igf1r.
- Sirolimus activates Mtor/Rptor/Akt1s1.
- Adipoq activates Adipor2/Adipor1.
- Adipor2/Adipor1 activates Appl1.
- Appl1 activates Calcium cation.
- Calcium cation activates Camkk2.
- Camkk2 activates Prkaa1 group (Prkaa1, Prkaa2, Prkab1, Prkab2, Prkag1, Prkag2, Prkag3) and Camk4 by phosphorylation.
- Prkaa1 group activates the complex of Tsc2 + Tsc1 by phosphorylation.
- Prkaa1 group activates NAD+.
- Prkaa1 group inhibits Mtor/Rptor/Akt1s1.
- Prkaa1 group activates Foxo1/Foxo3.
- NAD+ activates Sirt1.
- Sirt1 activates Ppargc1a and Foxo1/Foxo3.
- Sirt1 inhibits Bax, Tp53, Nfkb1/Rela and Pparg.
- Camk4 indirectly induces expression of Ppargc1a.
- Metformin indirectly activates Prkaa1 group.
- Metformin indirectly inhibits Mtor/Rptor/Akt1s1.
- AMP indirectly activates Stk11.
- Stk11 activates Prkaa1 group by phosphorylation.
- Tp53 induces expression of Sesn1/Sesn3/Sesn2.
- Sesn1/Sesn3/Sesn2 activates Prkaa1 group.
- Resveratrol indirectly activates Sirt1.

[Genes]
- Pik3cd (127681686): phosphatidylinositol-4,5-bisphosphate 3-kinase catalytic subunit alpha/beta/delta [K00922; EC 2.7.1.153]
- Pik3ca (127683433): phosphatidylinositol-4,5-bisphosphate 3-kinase catalytic subunit alpha/beta/delta [K00922; EC 2.7.1.153]
- Pik3cb (127689538): phosphatidylinositol-4,5-bisphosphate 3-kinase catalytic subunit alpha/beta/delta [K00922; EC 2.7.1.153]
- Bax (127669235): apoptosis regulator BAX [K02159]
- Nfkb1 (127682655): nuclear factor NF-kappa-B p105 subunit [K02580]
- Pik3r1 (127667050): phosphoinositide-3-kinase regulatory subunit alpha/beta/delta [K02649]
- Pik3r2 (127668454): phosphoinositide-3-kinase regulatory subunit alpha/beta/delta [K02649]
- Pik3r3 (127681120): phosphoinositide-3-kinase regulatory subunit alpha/beta/delta [K02649]
- Hras (127694304): (RefSeq) GTPase HRas isoform X1 [K02833]
- Eif4e1b (127664484): translation initiation factor 4E [K03259]
- Eif4e (127682636): translation initiation factor 4E [K03259]
- Eif4e2 (127692190): translation initiation factor 4E [K03259]
- Cat (127685677): catalase [K03781; EC 1.11.1.6]
- Prkaca (127671704): (RefSeq) cAMP-dependent protein kinase catalytic subunit alpha [K04345; EC 2.7.11.11]
- Prkacb (127682569): (RefSeq) cAMP-dependent protein kinase catalytic subunit beta isoform X1 [K04345; EC 2.7.11.11]
- Atf4 (127667893): cyclic AMP-dependent transcription factor ATF-4 [K04374]
- Atf2 (127685475): cyclic AMP-dependent transcription factor ATF-2 [K04450]
- Tp53 (127694234): (RefSeq) cellular tumor antigen p53 isoform X1 [K04451]
- Akt2 (127672764): RAC serine/threonine-protein kinase [K04456; EC 2.7.11.1]
- Akt1 (127686902): RAC serine/threonine-protein kinase [K04456; EC 2.7.11.1]
- Akt3 (127697194): RAC serine/threonine-protein kinase [K04456; EC 2.7.11.1]
- 127676302: insulin [K04526]
- Ins (127678575): insulin [K04526]
- Insr (127672906): insulin receptor [K04527; EC 2.7.10.1]
- Sod2 (127673626): superoxide dismutase, Fe-Mn family [K04564; EC 1.15.1.1]
- Rps6kb2 (127692973): ribosomal protein S6 kinase beta [K04688; EC 2.7.11.1]
- Rps6kb1 (127694680): ribosomal protein S6 kinase beta [K04688; EC 2.7.11.1]
- Rela (127692218): transcription factor p65 [K04735]
- Igf1r (127667679): insulin-like growth factor 1 receptor [K05087; EC 2.7.10.1]
- Igf1 (127670511): insulin-like growth factor 1 [K05459]
- Camk4 (127663749): calcium/calmodulin-dependent protein kinase IV [K05869; EC 2.7.11.17]
- Creb1 (127693011): cyclic AMP-responsive element-binding protein 1 [K05870]
- Irs2 (127668414): insulin receptor substrate 2 [K07187]
- Prkaa1 (127666600): 5'-AMP-activated protein kinase, catalytic alpha subunit [K07198; EC 2.7.11.31]
- Prkaa2 (127681012): 5'-AMP-activated protein kinase, catalytic alpha subunit [K07198; EC 2.7.11.31]
- Prkab1 (127672604): 5'-AMP-activated protein kinase, regulatory beta subunit [K07199]
- Prkab2 (127682918): 5'-AMP-activated protein kinase, regulatory beta subunit [K07199]
- Prkag1 (127667267): 5'-AMP-activated protein kinase, regulatory gamma subunit [K07200]
- Prkag2 (127678200): 5'-AMP-activated protein kinase, regulatory gamma subunit [K07200]
- Prkag3 (127692918): 5'-AMP-activated protein kinase, regulatory gamma subunit [K07200]
- Foxo1 (127683360): forkhead box protein O1 [K07201]
- Ppargc1a (127696760): alpha peroxisome proliferator-activated receptor gamma coactivator 1-alpha [K07202]
- Mtor (127681663): serine/threonine-protein kinase mTOR [K07203; EC 2.7.11.1]
- Rptor (127695484): regulatory associated protein of mTOR [K07204]
- Eif4ebp1 (127668705): eukaryotic translation initiation factor 4E binding protein 1 [K07205]
- Tsc1 (127685136): tuberous sclerosis 1 [K07206]
- Tsc2 (127693839): tuberous sclerosis 2 [K07207]
- Rheb (127678202): (RefSeq) GTP-binding protein Rheb [K07208]
- Adipoq (127665821): adiponectin [K07296]
- Adipor2 (127679113): adiponectin receptor [K07297]
- Adipor1 (127697153): adiponectin receptor [K07297]
- Stk11 (127671172): serine/threonine-protein kinase 11 [K07298; EC 2.7.11.1]
- Camkk2 (127672539): calcium/calmodulin-dependent protein kinase kinase 2 [K07359; EC 2.7.11.17]
- Kras (127679399): (RefSeq) GTPase KRas isoform X1 [K07827]
- 127681645: LOW QUALITY PROTEIN: GTPase NRas-like [K07828]
- Nras (127682882): (RefSeq) GTPase NRas [K07828]
- Adcy1 (127696442): adenylate cyclase 1 [K08041; EC 4.6.1.1]
- Adcy2 (127666926): adenylate cyclase 2 [K08042; EC 4.6.1.1]
- Adcy3 (127687495): adenylate cyclase 3 [K08043; EC 4.6.1.1]
- Adcy4 (127691508): adenylate cyclase 4 [K08044; EC 4.6.1.1]
- Adcy5 (127665838): adenylate cyclase 5 [K08045; EC 4.6.1.1]
- Adcy6 (127667497): adenylate cyclase 6 [K08046; EC 4.6.1.1]
- Adcy7 (127671874): adenylate cyclase 7 [K08047; EC 4.6.1.1]
- Adcy8 (127668054): adenylate cyclase 8 [K08048; EC 4.6.1.1]
- Adcy9 (127694074): adenylate cyclase 9 [K08049; EC 4.6.1.1]
- Atg13 (127685621): autophagy-related protein 13 [K08331]
- Atg5 (127669738): autophagy-related protein 5 [K08339]
- Pparg (127679069): peroxisome proliferator-activated receptor gamma [K08530]
- Appl1 (127690544): DCC-interacting protein 13 alpha [K08733]
- Creb5 (127678636): cyclic AMP-responsive element-binding protein 5 [K09047]
- Creb3l3 (127670911): cyclic AMP-responsive element-binding protein 3 [K09048]
- Creb3l2 (127678477): cyclic AMP-responsive element-binding protein 3 [K09048]
- Creb3 (127680718): cyclic AMP-responsive element-binding protein 3 [K09048]
- Creb3l4 (127682294): cyclic AMP-responsive element-binding protein 3 [K09048]
- Creb3l1 (127685629): cyclic AMP-responsive element-binding protein 3 [K09048]
- Atf6b (127670071): cyclic AMP-dependent transcription factor ATF-6 beta [K09049]
- Foxo3 (127669470): forkhead box protein O3 [K09408]
- Sesn1 (127670000): sestrin 1/3 [K10141]
- Sesn3 (127689431): sestrin 1/3 [K10141]
- Sirt1 (127670175): (RefSeq) NAD-dependent protein deacetylase sirtuin-1 isoform X1 [K11411; EC 2.3.1.286]
- Ehmt2 (127669384): (RefSeq) histone-lysine N-methyltransferase EHMT2 isoform X1 [K11420; EC 2.1.1.355]
- Ehmt1 (127685029): (RefSeq) histone-lysine N-methyltransferase EHMT1 isoform X1 [K11420; EC 2.1.1.355]
- Kl (127673124): (RefSeq) LOW QUALITY PROTEIN: klotho [K14756; EC 3.2.1.31]
- Irs1 (127692130): insulin receptor substrate 1 [K16172]
- Akt1s1 (127669772): proline-rich AKT1 substrate 1 [K16184]
- 127672611: insulin receptor substrate 3 [K17445]
- Irs4 (127675783): insulin receptor substrate 4 [K17446]
- Rb1cc1 (127680500): RB1-inducible coiled-coil protein 1 [K17589]
- Atg101 (127667898): autophagy-related protein 101 [K19730]
- Sesn2 (127681390): sestrin 2 [K20394]
- Ulk1 (127672542): serine/threonine-protein kinase ULK1 [K21357; EC 2.7.11.1]
